Organism: Roseicella aquatilis. Proteins placed by automatic annotation (unreviewed entries).

Sub-pathway: GMP from guanine
Step 1 of 1: hypoxanthine phosphoribosyltransferase (EC 2.4.2.8); xanthine phosphoribosyltransferase (EC 2.4.2.22). Genes: gpt (EXY23_22770, A0A4V2WJL0)
  IMP + diphosphate = hypoxanthine + 5-phospho-alpha-D-ribose 1-diphosphate [RHEA:17973]
  GMP + diphosphate = guanine + 5-phospho-alpha-D-ribose 1-diphosphate [RHEA:25424]
  XMP + diphosphate = xanthine + 5-phospho-alpha-D-ribose 1-diphosphate [RHEA:10800]

Pathway: GMP biosynthesis via salvage pathway (purine metabolism) in Roseicella aquatilis.
